Tetrahydrofolate biosynthesis I

Organism: Zoysia japonica
Source: Plant Reactome R-ZJA-1119265; GO: tetrahydrofolate biosynthetic process (GO:0046654)

Inferred computationally, by protein orthology, from the curated rice pathway; names of forms and residue numbers follow that pathway's proteins.

Part of: Cofactor biosyntheses

Steps, following the curated links (steps without a link are placed after those that make their inputs):

Step 1: 2-amino-4-hydroxy-6-hydroxymethyldihydropteridine pyrophosphokinase
Equation: 6-hydroxymethyl-dihydropterin + ATP -> 2-amino-4-hydroxy-6-hydroxymethyl-7,8-dihydropteridine diphosphate + AMP
Takes place in: cytosol
Catalysed by: 2-amino-4-hydroxy-6-hydroxymethyldihydropteridine diphosphokinase, 2-amino-4-hydroxy-6-hydroxymethyldihydropteridine diphosphokinase activity (EC 2.7.6.3)
Where:
  2-amino-4-hydroxy-6-hydroxymethyl-7,8-dihydropteridine diphosphate = (2-amino-4-hydroxy-7,8-dihydropteridin-6-yl)methyl trihydrogen diphosphate
  2-amino-4-hydroxy-6-hydroxymethyldihydropteridine diphosphokinase = any of Zjn_sc00044.1.g01920.1.cf.mkhc, Homologues of OsFBX395 - F-box domain containing protein (LOC_OS11G03680.1)
  Homologues of OsFBX395 - F-box domain containing protein (LOC_OS11G03680.1) = any of Zjn_sc00103.1.g01080.1.am.mk, Zjn_sc00047.1.g01700.1.am.mk, Zjn_sc00062.1.g00770.1.am.mkhc, Zjn_sc00001.1.g10500.1.am.mk, Zjn_sc00050.1.g03470.1.am.mk, Zjn_sc00203.1.g00030.1.am.mk, Zjn_sc00030.1.g01580.1.cf.mkhc, Zjn_sc00127.1.g00450.1.sm.mk, Zjn_sc00002.1.g04540.1.sm.mk, Zjn_sc00144.1.g00100.1.sm.mkhc, Zjn_sc00203.1.g00040.1.am.mk, Zjn_sc00051.1.g00350.1.sm.mkhc, Zjn_sc00002.1.g00530.1.sm.mk, Zjn_sc01095.1.g00010.1.sm.mk, Zjn_sc00018.1.g02510.1.cf.mkhc, Zjn_sc00039.1.g04640.1.am.mkhc, Zjn_sc00106.1.g00160.1.am.mk, Zjn_sc00016.1.g04970.1.sm.mk, Zjn_sc00030.1.g02090.1.sm.mk, Zjn_sc00079.1.g00810.1.am.mkhc, Zjn_sc00002.1.g04470.1.am.mk, Zjn_sc00094.1.g01040.1.am.mk, Zjn_sc00164.1.g00090.1.sm.mk, Zjn_sc00008.1.g04940.1.am.mk, Zjn_sc00106.1.g01500.1.cf.mkhc, Zjn_sc00051.1.g00410.1.sm.mkhc, Zjn_sc00094.1.g01050.1.am.mk, Zjn_sc00118.1.g00440.1.sm.mk, Zjn_sc00010.1.g00180.1.sm.mk, Zjn_sc00019.1.g02230.1.am.mk, Zjn_sc00018.1.g02480.1.am.mk, Zjn_sc00019.1.g02860.1.sm.mkhc, Zjn_sc00030.1.g01560.1.cf.mkhc, Zjn_sc01315.1.g00010.1.am.mk, Zjn_sc00018.1.g06090.1.sm.mk, Zjn_sc00018.1.g07780.1.am.mk, Zjn_sc00017.1.g03670.1.am.mk, Zjn_sc00002.1.g00510.1.am.mk, Zjn_sc00039.1.g05590.1.sm.mk, Zjn_sc00050.1.g03450.1.am.mk, Zjn_sc00032.1.g02000.1.sm.mkhc
Leads to: step 2

Step 2: Dihydropteroate synthase
Equation: ABENZ + 2-amino-4-hydroxy-6-hydroxymethyl-7,8-dihydropteridine diphosphate -> 7,8-dihydropteroate + PPi
Takes place in: cytosol
Catalysed by: dihydropteroate synthase, dihydropteroate synthase activity (EC 2.5.1.15)
Where:
  ABENZ = 4-aminobenzoic acid
  7,8-dihydropteroate = 7,8-dihydropteroic acid
  dihydropteroate synthase = any of Zjn_sc00044.1.g01920.1.cf.mkhc, Zjn_sc00092.1.g01180.1.sm.mkhc

Step 3: phosphoribosylglycinamide formyltransferase
Equation: 10-formyl-THF + PRGA -> N-Formyl-GAR + THF
Takes place in: cytosol
Catalysed by: Zjn_sc00058.1.g02560.1.sm.mkhc, phosphoribosylglycinamide formyltransferase activity (EC 2.1.2.2)
Where:
  10-formyl-THF = 10-formyltetrahydrofolate(2-)
  PRGA = N(1)-(5-phospho-beta-D-ribosyl)glycinamide(1-)
  N-Formyl-GAR = N(2)-formyl-N(1)-(5-phospho-beta-D-ribosyl)glycinamide(2-)
  THF = (6S)-5,6,7,8-tetrahydrofolate(2-)

Genes (44): Zjn_sc00001.1.g10500.1.am.mk, Zjn_sc00002.1.g00510.1.am.mk, Zjn_sc00002.1.g00530.1.sm.mk, Zjn_sc00002.1.g04470.1.am.mk, Zjn_sc00002.1.g04540.1.sm.mk, Zjn_sc00008.1.g04940.1.am.mk, Zjn_sc00010.1.g00180.1.sm.mk, Zjn_sc00016.1.g04970.1.sm.mk, Zjn_sc00017.1.g03670.1.am.mk, Zjn_sc00018.1.g02480.1.am.mk, Zjn_sc00018.1.g02510.1.cf.mkhc, Zjn_sc00018.1.g06090.1.sm.mk, Zjn_sc00018.1.g07780.1.am.mk, Zjn_sc00019.1.g02230.1.am.mk, Zjn_sc00019.1.g02860.1.sm.mkhc, Zjn_sc00030.1.g01560.1.cf.mkhc, Zjn_sc00030.1.g01580.1.cf.mkhc, Zjn_sc00030.1.g02090.1.sm.mk, Zjn_sc00032.1.g02000.1.sm.mkhc, Zjn_sc00039.1.g04640.1.am.mkhc, Zjn_sc00039.1.g05590.1.sm.mk, Zjn_sc00044.1.g01920.1.cf.mkhc, Zjn_sc00047.1.g01700.1.am.mk, Zjn_sc00050.1.g03450.1.am.mk, Zjn_sc00050.1.g03470.1.am.mk, Zjn_sc00051.1.g00350.1.sm.mkhc, Zjn_sc00051.1.g00410.1.sm.mkhc, Zjn_sc00058.1.g02560.1.sm.mkhc, Zjn_sc00062.1.g00770.1.am.mkhc, Zjn_sc00079.1.g00810.1.am.mkhc, Zjn_sc00092.1.g01180.1.sm.mkhc, Zjn_sc00094.1.g01040.1.am.mk, Zjn_sc00094.1.g01050.1.am.mk, Zjn_sc00103.1.g01080.1.am.mk, Zjn_sc00106.1.g00160.1.am.mk, Zjn_sc00106.1.g01500.1.cf.mkhc, Zjn_sc00118.1.g00440.1.sm.mk, Zjn_sc00127.1.g00450.1.sm.mk, Zjn_sc00144.1.g00100.1.sm.mkhc, Zjn_sc00164.1.g00090.1.sm.mk, Zjn_sc00203.1.g00030.1.am.mk, Zjn_sc00203.1.g00040.1.am.mk, Zjn_sc01095.1.g00010.1.sm.mk, Zjn_sc01315.1.g00010.1.am.mk